Organism: Psychrobacter piscatorii. Proteins placed by automatic annotation (unreviewed entries).

Sub-pathway: phosphatidylethanolamine from CDP-diacylglycerol
Step 2 of 2: phosphatidylserine decarboxylase (EC 4.1.1.65). Genes: psd (AS194_09805, A0A0T6DQF6)
  a 1,2-diacyl-sn-glycero-3-phospho-L-serine + H(+) = a 1,2-diacyl-sn-glycero-3-phosphoethanolamine + CO2 [RHEA:20828]

Pathway: phosphatidylethanolamine biosynthesis (phospholipid metabolism) in Psychrobacter piscatorii.
